KEGG_WD_REPEAT-CONTAINING_PROTEIN_21A
Populus trichocarpa, PlantGSEA

WD repeat-containing protein 21A

Genes (1):
Potri.001G075300
